AGORA2 Delftia acidovorans CCUG 15835: Vitamin B2 metabolism
Organism: Delftia acidovorans CCUG 15835
14 reactions and 26 genes.

1. 3,4-Dihydroxy-2-butanone-4-phosphate synthase (DB4PS), EC 4.1.99.12
   D-ribulose 5-phosphate(2-) => 3,4-dihydroxy-2-butanone 4-phosphate + Formate + H+  (cytosol)
   Genes: 883100.3.4942_6.peg

2. riboflavin synthase (RBFSa), EC 2.5.1.9
   4-(1-D-Ribitylamino)-5-aminouracil + 3,4-dihydroxy-2-butanone 4-phosphate => 6,7-Dimethyl-8-(1-D-ribityl)lumazine + 2 H2O + phosphate  (cytosol)
   Genes: 883100.3."2888_8.peg or 883100.3.4943_8".peg

3. riboflavin synthase (RBFSb), EC 2.5.1.9
   2 6,7-Dimethyl-8-(1-D-ribityl)lumazine => 4-(1-D-Ribitylamino)-5-aminouracil + Riboflavin  (cytosol)
   Genes: 883100.3.3_10.peg

4. Riboflavin Kinase (RBFK), EC 2.7.1.26
   ATP + Riboflavin => ADP + FMN + H+  (cytosol)
   Genes: 883100.3.379_17_19.peg

5. FMN Adenylyltransferase (FMNAT), EC 2.7.7.2
   ATP + FMN + H+ => FAD + Diphosphate  (cytosol)
   Genes: 883100.3.379_17_19.peg

6. FMN reductase (FMNRx), EC 1.5.1.29
   FMN + H+ + NADH => Reduced FMN + NAD+  (cytosol)
   Genes: WP_016453782.1 or WP_016454049.1 or HMPREF9702_RS10765 or HMPREF9702_RS15520

7. diaminohydroxyphosphoribosylaminopryrimidine deaminase (25drapp) (DHPPDA2), EC 3.5.4.26
   2,5-Diamino-6-(ribosylamino)-4-(3H)-pyrimidinone 5-phosphate + H2O + H+ => 5-Amino-6-(5-phosphoribosylamino)uracil + Ammonium  (cytosol)
   Genes: 883100.3.592_2_5.peg

8. 5-amino-6-(5-phosphoribosylamino)uracil reductase (APRAUR), EC 1.1.1.193
   5-Amino-6-(5-phosphoribosylamino)uracil + H+ + NADPH => 5-Amino-6-(5-phosphoribitylamino)uracil + NADP+  (cytosol)
   Genes: 883100.3.592_2_5.peg

9. pyrimidine phosphatase (PMDPHT), EC 3.1.3.-
   5-Amino-6-(5-phosphoribitylamino)uracil + H2O => 4-(1-D-Ribitylamino)-5-aminouracil + phosphate  (cytosol)
   Genes: WP_016452717.1

10. Ferroxidase (FERO), EC 1.16.3.1
   4 Fe2+ + 4 H+ + O2 => 4 Fe3+ + 2 H2O  (cytosol)
   Genes: HMPREF9702_RS21040

11. GTP cyclohydrolase II (GTPCII), EC 3.5.4.25
   GTP + 3 H2O => 2,5-Diamino-6-hydroxy-4-(5-phosphoribosylamino)-pyrimidine + Formate + 2 H+ + Diphosphate  (cytosol)
   Genes: 883100.3.4942_6.peg

12. diaminohydroxyphosphoribosylaminopyrimidine deaminase (DHPPDA), EC 3.5.4.26
   2,5-Diamino-6-hydroxy-4-(5-phosphoribosylamino)-pyrimidine + H2O + H+ => 5-Amino-6-(5-phosphoribosylamino)uracil + Ammonium  (cytosol)
   Genes: (HMPREF9702_RS02940 and HMPREF9702_RS02940) or (WP_016454026.1 or HMPREF9702_RS06030 or HMPREF9702_RS27200 or HMPREF9702_RS15365 or WP_013803687.1)

13. GTP diphosphokinase (GTPDPK), EC 2.7.6.5
   ATP + GTP => AMP + Guanosine 3-diphosphate 5-triphosphate + H+  (cytosol)
   Genes: HMPREF9702_RS29980 or HMPREF9702_RS23185 or (WP_016453022.1 or WP_016450309.1)

14. 5-Nucleotidase (dTMP) (NTD5_a), EC 3.1.3.35, 3.1.3.5, 3.1.3.89
   H2O + NMN => phosphate + N-Ribosylnicotinamide  (cytosol)
   Genes: WP_016450866.1 or HMPREF9702_RS07035 or HMPREF9702_RS00005 or HMPREF9702_RS00110